Butanoate metabolism in Edaphobacter aggregans DSM 19364
Subsystem of EMBL GEMs Edaphobacter aggregans DSM 19364, a genome-scale metabolic model of Edaphobacter aggregans DSM 19364. It holds 4 reactions and 7 genes.
The model file names no subsystems; reactions are grouped by the subsystem or pathway that their identifiers have in BiGG, VMH, KEGG or MetaCyc, so a group may be only a fragment of its pathway.

reaction | equation | compartment | EC | gene rule | PMID
BTDD_RR: R R  butanediol dehydrogenase | NAD+ + R R 2 3 Butanediol ⇌ H+ + NADH + R Acetoin | cytosol | 1.1.1.4 | WP_035359073.1 | -
ACTD: Acetoin dehydrogenase | NAD+ + R Acetoin → H+ + NADH + Diacetyl | cytosol | 1.1.1.303 | WP_035357809.1 | -
ACTDa: Acetoin dehydrogenase | NADP+ + R Acetoin → H+ + NADPH + Diacetyl | cytosol | - | WP_035357809.1 | -
HCO3E: HCO3 equilibration reaction | CO2 + H2O ⇌ H+ + Bicarbonate | cytosol | 4.2.1.1 | WP_035348177.1 or WP_035351112.1 or WP_035357967.1 or WP_051978143.1 or WP_051978759.1 (can also be spontaneous) | -

Genes: WP_035357809.1, WP_035359073.1, WP_035348177.1, WP_035351112.1, WP_035357967.1, WP_051978143.1, WP_051978759.1